Protein translocation > peroxisome > PEX19 insertion system > membrane anchor component PEX3
Digitaria exilis, MapMan bin assignment (PLAZA 5.0)

Identifier: 23.4.2.2
Parent bin: Protein translocation > peroxisome > PEX19 insertion system

Genes assigned to this bin (1):
- Dexi2B01G0013800
